2-deoxy-D-ribose 1-phosphate degradation in Dyadobacter sediminis

Class: Carbohydrate degradation. Proteins placed by automatic annotation (unreviewed entries).

Sub-pathway: D-glyceraldehyde 3-phosphate and acetaldehyde from 2-deoxy-alpha-D-ribose 1-phosphate
Step 2 of 2: deoxyribose-phosphate aldolase (EC 4.1.2.4). Genes: deoC (FEM55_23465, A0A5R9K5X2)
  2-deoxy-D-ribose 5-phosphate = D-glyceraldehyde 3-phosphate + acetaldehyde [RHEA:12821]
